A KEGG organism pathway
Organism: Heterocephalus glaber (naked mole-rat) (Eukaryotes > Animals > Mammals > Rodents)
Genes are placed on KEGG's reference pathway by orthology. The organism may not use every step.

Reactions:
  Phenylacetyl-CoA => Phenylacetylglycine. Phenylacetyl-CoA + Glycine <=> Phenylacetylglycine + CoA (R05841, EC 2.3.1.192). Catalysed by glycine N-phenylacetyltransferase: 101711041.
  Phenylpyruvate <=> L-Phenylalanine. L-Phenylalanine + 2-Oxoglutarate <=> Phenylpyruvate + L-Glutamate (R00694, EC 2.6.1.1, 2.6.1.5). Catalysed by tyrosine aminotransferase: Tat (101698939); aspartate aminotransferase, cytoplasmic: Got1 (101713030), Got1l1 (101721522); aspartate aminotransferase, mitochondrial: Got2 (101712695).
  Phenylpyruvate => 2-Hydroxyphenylacetate. Phenylpyruvate + Oxygen <=> 2-Hydroxyphenylacetate + CO2 (R01372, EC 1.13.11.27). Catalysed by 4-hydroxyphenylpyruvate dioxygenase: Hpd (101703926).
  Phenylacetaldehyde <=> Phenylacetic acid. Phenylacetaldehyde + NAD+ + H2O <=> Phenylacetic acid + NADH + H+ (R02536, EC 1.2.1.5). Catalysed by aldehyde dehydrogenase (NAD(P)+): Aldh3a1 (101699453), Aldh3b1 (101722793), Aldh3b2 (101724442).
  Phenylacetaldehyde <=> Phenylacetic acid. Phenylacetaldehyde + NADP+ + H2O <=> Phenylacetic acid + NADPH + H+ (R02537, EC 1.2.1.5). Catalysed by aldehyde dehydrogenase (NAD(P)+): Aldh3a1, Aldh3b1, Aldh3b2.
  Phenylpyruvate <=> 2-Hydroxy-3-phenylpropenoate (R01378, EC 5.3.2.1). Catalysed by phenylpyruvate tautomerase: Mif (101725992).
  L-Phenylalanine => Phenylpyruvate. L-Phenylalanine + H2O + Oxygen <=> Phenylpyruvate + Ammonia + Hydrogen peroxide (R00689, EC 1.4.3.2). Catalysed by L-amino-acid oxidase: Il4i1 (101710424).
  L-Phenylalanine => Phenethylamine. L-Phenylalanine <=> Phenethylamine + CO2 (R00699, EC 4.1.1.28). Catalysed by aromatic-L-amino-acid/L-tryptophan decarboxylase: Ddc (101697555).
  Phenethylamine <=> Phenylacetaldehyde. Phenethylamine + Oxygen + H2O <=> Phenylacetaldehyde + Ammonia + Hydrogen peroxide (R02613, EC 1.4.3.21, 1.4.3.4). Catalysed by monoamine oxidase: Maoa (101725537), Maob (101724899); primary-amine oxidase: Aoc3 (101709673), 101721663.
  L-Phenylalanine => L-Tyrosine. Tetrahydrobiopterin + L-Phenylalanine + Oxygen <=> Dihydrobiopterin + L-Tyrosine + H2O (R01795, EC 1.14.16.1). Catalysed by phenylalanine-4-hydroxylase: Pah (101705870).

Compounds on the reference map, across all species:
Pyruvate; Acetyl-CoA; Succinate; L-Phenylalanine; L-Tyrosine; Acetaldehyde; Succinyl-CoA; Fumarate; Phenylpyruvate; trans-Cinnamate; Benzoyl-CoA; Phenylacetyl-CoA; 2-Hydroxy-2,4-pentadienoate; Phenylacetaldehyde; 4-Hydroxyphenylacetate; 3-(2-Hydroxyphenyl)propanoate; trans-2-Hydroxycinnamate; alpha-Oxo-benzeneacetic acid; 3-Oxoadipyl-CoA; D-Phenylalanine; 2-Phenylacetamide; 2-Hydroxy-3-phenylpropenoate; N-Acetyl-L-phenylalanine; 4-Hydroxy-2-oxopentanoate; 3-(2,3-Dihydroxyphenyl)propanoate; Phenylacetylglutamine; 2-Hydroxy-6-oxonona-2,4-diene-1,9-dioate; Phenethylamine; 3-Hydroxyphenylacetate; Phenylacetylglycine; Phenyllactate; Phenylpropanoate; 2-Hydroxyphenylacetate; Phenylethyl alcohol; 2,6-Dihydroxyphenylacetate; Phenylacetic acid; 3-(3-Hydroxyphenyl)propanoic acid; cis-3-(Carboxy-ethyl)-3,5-cyclo-hexadiene-1,2-diol; trans-3-Hydroxycinnamate; cis-3-(3-Carboxyethenyl)-3,5-cyclohexadiene-1,2-diol; trans-2,3-Dihydroxycinnamate; 2-Hydroxy-6-ketononatrienedioate; 5-Carboxy-2-pentenoyl-CoA; (3S)-3-Hydroxyadipyl-CoA; Phenylglyoxylyl-CoA; 3-Oxo-5,6-dehydrosuberyl-CoA; 3-Oxo-5,6-dehydrosuberyl-CoA semialdehyde; 2-Oxepin-2(3H)-ylideneacetyl-CoA; 2-(1,2-Epoxy-1,2-dihydrophenyl)acetyl-CoA

The pathway described above: Phenylalanine metabolism - Heterocephalus glaber (naked mole-rat)
KEGG pathway hgl00360
Class: Metabolism > Amino acid metabolism

Related pathways:
  Glycolysis / Gluconeogenesis; Citrate cycle (TCA cycle); Tyrosine metabolism; Phenylalanine, tyrosine and tryptophan biosynthesis
